Organism: Homo sapiens
Category: Metabolite Pathway / Metabolic

## Reactions among these elements
1. Malonyl-CoA => Acetyl-CoA + Carbon dioxide; enzyme: Malonyl-CoA decarboxylase, mitochondrial (MLYCD)
2. Acetyl-CoA + L-Carnitine <=> L-Acetylcarnitine + Coenzyme A; enzyme: Carnitine O-acetyltransferase (CRAT)
3. L-Acetylcarnitine + L-Carnitine => Acetyl-CoA + Coenzyme A; enzyme: Carnitine O-acetyltransferase (CRAT)
4. Acetyl-CoA => Malonyl-CoA; enzyme: Acetyl-CoA carboxylase 1 (ACACA)

## Proteins
Carnitine O-palmitoyltransferase 1, liver isoform (CPT1A, P50416); Long-chain fatty acid transport protein 1 (SLC27A1, Q6PCB7); Mitochondrial carnitine/acylcarnitine carrier protein (SLC25A20, O43772); Long-chain-fatty-acid--CoA ligase 1 (ACSL1, P33121); Acetyl-CoA carboxylase 1 (ACACA, Q13085); Malonyl-CoA decarboxylase, mitochondrial (MLYCD, O95822); Carnitine O-palmitoyltransferase 2, mitochondrial (CPT2, P23786); Carnitine O-acetyltransferase (CRAT, P43155); Transporter

## Genes in the diagram
SLC22A5

## Compounds and other labels in the diagram
11-(3-methyl-5-propylfuran-2-yl)undecanoic acid; Acetyl-CoA; Adenosine monophosphate; Adenosine triphosphate; Biotin; Carbon dioxide; Coenzyme A; Fatty Acids; L-Acetylcarnitine; L-Carnitine; Magnesium; Malonyl-CoA; Manganese; Pyrophosphate

## Summary
11-(3-methyl-5-propylfuran-2-yl)undecanoylcarnitine is an acylcarnitine. The general role of acylcarnitines is to transport acyl-groups, organic acids and fatty acids, from the cytoplasm into the mitochondria so that they can be broken down to produce energy. As part of this process, 11-(3-methyl-5-propylfuran-2-yl)undecanoic acid is first transported into the cell via the long-chain fatty acid transport protein 1 (FATP1). Once inside the cell it undergoes a reaction to form an acyl-CoA derivative called 11-(3-methyl-5-propylfuran-2-yl)undecanoyl-CoA. This reaction is facilitated by the long-chain fatty-acid CoA ligase 1 protein, which adds a CoA moiety to appropriate acyl groups. Many acyl-CoA groups will then further react with other zwitterionic compounds such as carnitine (to form acylcarnitines) and amino acids (to form acyl amides). The carnitine needed to form acylcarnitines inside the cell is transported into the cell by the organic cation/carnitine transporter 2. In forming an acylcarnitine derivative, 11-(3-methyl-5-propylfuran-2-yl)undecanoyl-CoA reacts with L-carnitine to form 11-(3-methyl-5-propylfuran-2-yl)undecanoylcarnitine. This reaction is catalyzed by carnitine O-palmitoyltransferase. This enzyme resides in the mitochondrial outer membrane. While this reaction takes place, the 11-(3-methyl-5-propylfuran-2-yl)undecanoylcarnitine is moved into the mitochondrial intermembrane space. Following the reaction, the newly synthesized acylcarnitine is transported into the mitochondrial matrix by a mitochondrial carnitine/acylcarnitine carrier protein found in the mitochondrial inner membrane. Once in the matrix, 11-(3-methyl-5-propylfuran-2-yl)undecanoylcarnitine can react with the carnitine O-palmitoyltransferase 2 enzyme found in the mitochondrial inner membrane to once again form 11-(3-methyl-5-propylfuran-2-yl)undecanoyl-CoA and L-carnitine. 11-(3-methyl-5-propylfuran-2-yl)undecanoyl-CoA then enters into the mitochondrial beta-oxidation pathway to form aceytl-CoA. Acetyl-CoA can go on to enter the TCA cycle, or it can react with L-carnitine to form L-acetylcarnitine in a reaction catalyzed by Carnitine O-acetyltransferase. This reaction can occur in both directions, and L-acetylcarnitine and CoA can react to form acetyl-CoA and L-carnitine in certain circumstances. Finally, acetyl-CoA in the cytosol can be catalyzed by acetyl-CoA carboxylase 1 to form malonyl-CoA, which inhibits the action of carnitine O-palmitoyltransferase 1, thereby preventing 11-(3-methyl-5-propylfuran-2-yl)undecanoylcarnitine from forming and thereby preventing it from being transported into the mitochondria.

## References
PMID 1607358, PMID 8584017, PMID 14702039, PMID 12189492, PMID 7892212

Pathway: Acylcarnitine 11-(3-methyl-5-propylfuran-2-yl)undecanoylcarnitine (SMP0123469, PW124925)